Organism: Solanum tuberosum
Source: MapMan bin assignment (Mercator4 v7, UniTato)

Genes assigned to this bin (1):
- Soltu.DM.09G013590

MapMan bin: DNA damage response > nucleotide excision repair (NER) > damage recognition > regulatory CUL4-based E3 ubiquitin ligase modules > substrate adaptor component *(DDB2)
Identifier: 13.7.1.3.2
Parent bin: DNA damage response > nucleotide excision repair (NER) > damage recognition > regulatory CUL4-based E3 ubiquitin ligase modules
